A KEGG organism pathway
Organism: Metallumcola ferriviriculae (Prokaryotes > Bacteria > Clostridia > Metallumcola)
The steps and any description are KEGG's general ones. This genome's genes are matched to them by orthology.
Only part of this genome's gene assignments is listed here.

Reaction sequence 1 (genes listed for only part of it)
Step 1: Acetyl-[acyl-carrier protein] + Malonyl-[acyl-carrier protein] => Acetoacetyl-[acp]. Acetyl-[acyl-carrier protein] + Malonyl-[acyl-carrier protein] <=> Acetoacetyl-[acp] + CO2 + Acyl-carrier protein (R04355, EC 2.3.1.179). Catalysed by 3-oxoacyl-[acyl-carrier-protein] synthase II: fabF (MFMK1_002028).
Step 2: Acetoacetyl-[acp] <=> (3R)-3-Hydroxybutanoyl-[acyl-carrier protein]. Reaction R04533.
Step 3: (3R)-3-Hydroxybutanoyl-[acyl-carrier protein] <=> But-2-enoyl-[acyl-carrier protein]. (3R)-3-Hydroxybutanoyl-[acyl-carrier protein] <=> But-2-enoyl-[acyl-carrier protein] + H2O (R04428, EC 4.2.1.59). Catalysed by 3-hydroxyacyl-[acyl-carrier-protein] dehydratase: fabZ (MFMK1_000679).
Step 4: But-2-enoyl-[acyl-carrier protein] <=> Butyryl-[acp]. Reaction R04429 or R04430.
Step 5: Butyryl-[acp] + Malonyl-[acyl-carrier protein] => 3-Oxohexanoyl-[acp]. Butyryl-[acp] + Malonyl-[acyl-carrier protein] <=> 3-Oxohexanoyl-[acp] + CO2 + Acyl-carrier protein (R04952, EC 2.3.1.179). Catalysed by 3-oxoacyl-[acyl-carrier-protein] synthase II: fabF.
Step 6: 3-Oxohexanoyl-[acp] <=> (3R)-3-Hydroxyhexanoyl-[acyl-carrier protein]. Reaction R04953.
Step 7: (3R)-3-Hydroxyhexanoyl-[acyl-carrier protein] <=> trans-Hex-2-enoyl-[acp]. (3R)-3-Hydroxyhexanoyl-[acyl-carrier protein] <=> trans-Hex-2-enoyl-[acp] + H2O (R04954, EC 4.2.1.59). Catalysed by 3-hydroxyacyl-[acyl-carrier-protein] dehydratase: fabZ.
Step 8: trans-Hex-2-enoyl-[acp] <=> Hexanoyl-[acp]. Reaction R04955 or R04956.
Step 9: Hexanoyl-[acp] + Malonyl-[acyl-carrier protein] => 3-Oxooctanoyl-[acp]. Hexanoyl-[acp] + Malonyl-[acyl-carrier protein] <=> 3-Oxooctanoyl-[acp] + CO2 + Acyl-carrier protein (R04957, EC 2.3.1.179). Catalysed by 3-oxoacyl-[acyl-carrier-protein] synthase II: fabF.
Step 10: 3-Oxooctanoyl-[acp] <=> (3R)-3-Hydroxyoctanoyl-[acyl-carrier protein]. Reaction R04536.
Step 11: (3R)-3-Hydroxyoctanoyl-[acyl-carrier protein] <=> trans-Oct-2-enoyl-[acp]. (3R)-3-Hydroxyoctanoyl-[acyl-carrier protein] <=> trans-Oct-2-enoyl-[acp] + H2O (R04537, EC 4.2.1.59). Catalysed by 3-hydroxyacyl-[acyl-carrier-protein] dehydratase: fabZ.
Step 12: trans-Oct-2-enoyl-[acp] <=> Octanoyl-[acp]. Reaction R04958 or R04959.
Step 13: Octanoyl-[acp] + Malonyl-[acyl-carrier protein] => 3-Oxodecanoyl-[acp]. Octanoyl-[acp] + Malonyl-[acyl-carrier protein] <=> 3-Oxodecanoyl-[acp] + CO2 + Acyl-carrier protein (R04960, EC 2.3.1.179). Catalysed by 3-oxoacyl-[acyl-carrier-protein] synthase II: fabF.
Step 14: 3-Oxodecanoyl-[acp] <=> (3R)-3-Hydroxydecanoyl-[acyl-carrier protein]. Reaction R04534.
Step 15: (3R)-3-Hydroxydecanoyl-[acyl-carrier protein] <=> trans-Dec-2-enoyl-[acp]. (3R)-3-Hydroxydecanoyl-[acyl-carrier protein] <=> trans-Dec-2-enoyl-[acp] + H2O (R04535, EC 4.2.1.59). Catalysed by 3-hydroxyacyl-[acyl-carrier-protein] dehydratase: fabZ.
Step 16: trans-Dec-2-enoyl-[acp] <=> Decanoyl-[acp]. Reaction R04961 or R04962.
Step 17: Decanoyl-[acp] + Malonyl-[acyl-carrier protein] => 3-Oxododecanoyl-[acp]. Decanoyl-[acp] + Malonyl-[acyl-carrier protein] <=> 3-Oxododecanoyl-[acp] + CO2 + Acyl-carrier protein (R04963, EC 2.3.1.179). Catalysed by 3-oxoacyl-[acyl-carrier-protein] synthase II: fabF.
Step 18: 3-Oxododecanoyl-[acp] <=> (3R)-3-Hydroxydodecanoyl-[acyl-carrier protein]. Reaction R04964.
Step 19: (3R)-3-Hydroxydodecanoyl-[acyl-carrier protein] <=> trans-Dodec-2-enoyl-[acp]. (3R)-3-Hydroxydodecanoyl-[acyl-carrier protein] <=> trans-Dodec-2-enoyl-[acp] + H2O (R04965, EC 4.2.1.59). Catalysed by 3-hydroxyacyl-[acyl-carrier-protein] dehydratase: fabZ.
Step 20: trans-Dodec-2-enoyl-[acp] <=> Dodecanoyl-[acyl-carrier protein]. Reaction R04724 or R04725.
Step 21: Dodecanoyl-[acyl-carrier protein] + Malonyl-[acyl-carrier protein] => 3-Oxotetradecanoyl-[acp]. Dodecanoyl-[acyl-carrier protein] + Malonyl-[acyl-carrier protein] <=> 3-Oxotetradecanoyl-[acp] + CO2 + Acyl-carrier protein (R04726, EC 2.3.1.179). Catalysed by 3-oxoacyl-[acyl-carrier-protein] synthase II: fabF.
Step 22: 3-Oxotetradecanoyl-[acp] <=> (3R)-3-Hydroxytetradecanoyl-[acyl-carrier protein]. Reaction R04566.
Step 23: (3R)-3-Hydroxytetradecanoyl-[acyl-carrier protein] <=> trans-Tetradec-2-enoyl-[acp]. (3R)-3-Hydroxytetradecanoyl-[acyl-carrier protein] <=> trans-Tetradec-2-enoyl-[acp] + H2O (R04568, EC 4.2.1.59). Catalysed by 3-hydroxyacyl-[acyl-carrier-protein] dehydratase: fabZ.
Step 24: trans-Tetradec-2-enoyl-[acp] <=> Tetradecanoyl-[acp]. Reaction R04966 or R04967.
Step 25: Tetradecanoyl-[acp] + Malonyl-[acyl-carrier protein] => 3-Oxohexadecanoyl-[acp]. Tetradecanoyl-[acp] + Malonyl-[acyl-carrier protein] <=> 3-Oxohexadecanoyl-[acp] + CO2 + Acyl-carrier protein (R04968, EC 2.3.1.179). Catalysed by 3-oxoacyl-[acyl-carrier-protein] synthase II: fabF.
Step 26: 3-Oxohexadecanoyl-[acp] <=> (3R)-3-Hydroxypalmitoyl-[acyl-carrier protein]. Reaction R04543.
Step 27: (3R)-3-Hydroxypalmitoyl-[acyl-carrier protein] <=> trans-Hexadec-2-enoyl-[acp]. (3R)-3-Hydroxypalmitoyl-[acyl-carrier protein] <=> trans-Hexadec-2-enoyl-[acp] + H2O (R04544, EC 4.2.1.59). Catalysed by 3-hydroxyacyl-[acyl-carrier-protein] dehydratase: fabZ.
Step 28: trans-Hexadec-2-enoyl-[acp] <=> Hexadecanoyl-[acp]. Reaction R04969 or R04970.

Further reactions
* Malonyl-CoA => Malonyl-[acyl-carrier protein]. Malonyl-CoA + Acyl-carrier protein <=> CoA + Malonyl-[acyl-carrier protein] (R01626, EC 2.3.1.39). Catalysed by [acyl-carrier-protein] S-malonyltransferase: fabD (MFMK1_002025).
* Hexadecanoic acid => Palmitoyl-CoA. ATP + Hexadecanoic acid + CoA <=> AMP + Palmitoyl-CoA + Diphosphate (R01280, EC 6.2.1.3). Catalysed by long-chain-fatty-acid---CoA ligase: MFMK1_002678.
* Acyl-[acyl-carrier protein] + Malonyl-[acyl-carrier protein] => 3-Oxoacyl-[acyl-carrier protein]. Acyl-[acyl-carrier protein] + Malonyl-[acyl-carrier protein] <=> 3-Oxoacyl-[acyl-carrier protein] + CO2 + Acyl-carrier protein (R02768, EC 2.3.1.179). Catalysed by 3-oxoacyl-[acyl-carrier-protein] synthase II: fabF.
* (3R)-3-Hydroxyacyl-[acyl-carrier protein] <=> trans-2,3-Dehydroacyl-[acyl-carrier protein]. (3R)-3-Hydroxyacyl-[acyl-carrier protein] <=> trans-2,3-Dehydroacyl-[acyl-carrier protein] + H2O (R10208, EC 4.2.1.59). Catalysed by 3-hydroxyacyl-[acyl-carrier-protein] dehydratase: fabZ.
* Hexadecanoyl-[acp] + Malonyl-[acyl-carrier protein] => 3-Oxostearoyl-[acp]. Hexadecanoyl-[acp] + Malonyl-[acyl-carrier protein] <=> 3-Oxostearoyl-[acp] + Acyl-carrier protein + CO2 (R07762, EC 2.3.1.179). Catalysed by 3-oxoacyl-[acyl-carrier-protein] synthase II: fabF.
* (3R)-3-Hydroxyoctadecanoyl-[acyl-carrier protein] <=> (2E)-Octadecenoyl-[acp]. (3R)-3-Hydroxyoctadecanoyl-[acyl-carrier protein] <=> (2E)-Octadecenoyl-[acp] + H2O (R07764, EC 2.3.1.-, 4.2.1.-). Catalysed by 3-hydroxyacyl-[acyl-carrier-protein] dehydratase: fabZ.
* Long-chain fatty acid => Long-chain acyl-CoA. ATP + Long-chain fatty acid + CoA <=> AMP + Diphosphate + Long-chain acyl-CoA (R00390, EC 6.2.1.3). Catalysed by long-chain-fatty-acid---CoA ligase: MFMK1_002678.

Name of this pathway: Fatty acid biosynthesis - Metallumcola ferriviriculae
KEGG pathway dbc00061
Class: Metabolism > Lipid metabolism

Modules complete in this genome
* beta-Oxidation, acyl-CoA synthesis (M00086)
* Fatty acid biosynthesis, elongation (M00083)
